Organism: Olea europaea
Source: MapMan bin assignment (PLAZA 5.0)

Genes assigned to this bin (1):
- Oeu027284.3

MapMan bin: Protein translocation > peroxisome > importomer translocation system > receptor polyubiquitination system > component Pex10
Identifier: 23.4.1.4.2
Parent bin: Protein translocation > peroxisome > importomer translocation system > receptor polyubiquitination system
